Heme O biosynthesis in Roseovarius indicus

Class: Porphyrin-containing compound metabolism. Proteins placed by automatic annotation (unreviewed entries).

Sub-pathway: heme O from protoheme
Step 1 of 1: heme o synthase (EC 2.5.1.141). Genes: ctaB (XM52_18145, A0A0T5P5H4)
  heme b + (2E,6E)-farnesyl diphosphate + H2O = Fe(II)-heme o + diphosphate [RHEA:28070]
